Phosphotransferase system (PTS) - Lacticaseibacillus rhamnosus GG
KEGG pathway lrg02060
Organism: Lacticaseibacillus rhamnosus GG (Prokaryotes > Bacteria > Bacilli > Lacticaseibacillus)
The steps and any description are KEGG's general ones. This genome's genes are matched to them by orthology.
Class: Environmental Information Processing > Membrane transport

The phosphoenolpyruvate (PEP)-dependent phosphotransferase system (PTS) is a major mechanism used by bacteria for uptake of carbohydrates, particularly hexoses, hexitols, and disaccharides, where the source of energy is from PEP. The PTS consists of two general components, enzyme I (EI) and histidine phosphocarrier protein (HPr), and of membrane-bound sugar specific permeases (enzymes II). Each enzyme II (EII) complex consists of one or two hydrophobic integral membrane domains (domains C and D) and two hydrophilic domains (domains A and B). EII complexes may exist as distinct proteins or as a single multidomain protein. The PTS catalyzes the uptake of carbohydrates and their conversion into their respective phosphoesters during transport. There are four successive phosphoryl transfers in the PTS. Initial autophosphorylation of EI, using PEP as a substrate, is followed by transfer of the phosphoryl group from EI to HPr. EIIA catalyzes the self-phosphoryl transfer from HPr after which the phosphoryl group is transferred to histidine or cysteine residues of EIIB. The sugar is transported through the membrane-bound EIIC and is phosphorylated by the appropriate sugar-specific EIIB.

Interactions and regulation (reference wiring, genes placed by orthology)
LRHM_1754 [ptsI] activates LRHM_1755 [ptsH] by phosphorylation.
LRHM_1755 [ptsH] activates LRHM_2598 [crr], the complex of LRHM_2595 [malX] + LRHM_2598 [crr], LRHM_0125 [scrA]/LRHM_2022 [scrA], LRHM_0582 [bglF]/LRHM_1017 [bglF]/LRHM_2109 [bglF], the complex of LRHM_0628 [lacE] + LRHM_0631 [lacF], the complex of LRHM_0162 [celB] group (LRHM_0162 [celB], LRHM_0307 [celB], LRHM_0340 [celB], LRHM_1997 [celB], LRHM_2572 [celB], LRHM_2714 [celB]) + LRHM_0159 [celA] group (LRHM_0159 [celA], LRHM_0341 [celA], LRHM_2161 [celA], LRHM_2565 [celA], LRHM_2716 [celA]) + LRHM_0160 [celC] group (LRHM_0160 [celC], LRHM_0342 [celC], LRHM_0997 [celC], LRHM_1994 [celC], LRHM_2564 [celC], LRHM_2717 [celC]), LRHM_2624 [cmtB]/LRHM_2802 [cmtB]/LRHM_2804 [mtlA], the complex of LRHM_0326 [manZ] group (LRHM_0326 [manZ], LRHM_2549 [manZ], LRHM_2638 [manZ], LRHM_2672 [manZ], LRHM_2726 [manZ]) + LRHM_0325 [manY] group (LRHM_0325 [manY], LRHM_2548 [manY], LRHM_2639 [manY], LRHM_2673 [manY], LRHM_2727 [manY]) + LRHM_0327 [manXa] group (LRHM_0327 [manXa], LRHM_0402 [manXa], LRHM_2641 [manXa], LRHM_2547 [manX], LRHM_2671 [manX], LRHM_2728 [manX]), the complex of LRHM_2611 [srlE] + LRHM_0830 [srlB]/LRHM_2610 [srlB] + LRHM_2612 [srlA], the complex of LRHM_0333 [gatB]/LRHM_2560 [gatB]/LRHM_2648 [gatB] + LRHM_0330 [gatC]/LRHM_2559 [gatC]/LRHM_2647 [gatC] + LRHM_0332 [gatA] group (LRHM_0332 [gatA], LRHM_2471 [gatA], LRHM_2561 [gatA], LRHM_2649 [gatA]), the complex of LRHM_0194 [ulaA]/LRHM_0390 [ulaA]/LRHM_2623 [ulaA] + LRHM_0386 [ulaC] + LRHM_0387 [ulaB]/LRHM_2622 [ulaB] and LRHM_0637 [gatC] by phosphorylation.
LRHM_2598 [crr] is linked to D-Glucose 6-phosphate (relation type not given).
The complex of LRHM_0326 [manZ] group + LRHM_0325 [manY] group + LRHM_0327 [manXa] group is linked to D-Mannose 6-phosphate (relation type not given).
The complex of LRHM_2595 [malX] + LRHM_2598 [crr] is linked to Maltose 6'-phosphate/D-Glucose 6-phosphate (relation type not given).
LRHM_0582 [bglF]/LRHM_1017 [bglF]/LRHM_2109 [bglF] is linked to Arbutin 6-phosphate/Salicin 6-phosphate (relation type not given).
LRHM_0125 [scrA]/LRHM_2022 [scrA] is linked to Sucrose 6-phosphate (relation type not given).
LRHM_2598 [crr] is linked to Arbutin 6-phosphate/Salicin 6-phosphate/6-Phospho-beta-D-glucosyl-(1,4)-D-glucose (relation type not given).
LRHM_2598 [crr] is linked to N-Acetylmuramic acid 6-phosphate (relation type not given).
LRHM_2598 [crr] is linked to alpha,alpha'-Trehalose 6-phosphate (relation type not given).
The complex of LRHM_0333 [gatB]/LRHM_2560 [gatB]/LRHM_2648 [gatB] + LRHM_0330 [gatC]/LRHM_2559 [gatC]/LRHM_2647 [gatC] + LRHM_0332 [gatA] group is linked to Galactitol 1-phosphate (relation type not given).
The complex of LRHM_2611 [srlE] + LRHM_0830 [srlB]/LRHM_2610 [srlB] + LRHM_2612 [srlA] is linked to Sorbitol 6-phosphate (relation type not given).
LRHM_2624 [cmtB]/LRHM_2802 [cmtB]/LRHM_2804 [mtlA] is linked to D-Mannitol 1-phosphate (relation type not given).
The complex of LRHM_0628 [lacE] + LRHM_0631 [lacF] is linked to Lactose 6'-phosphate (relation type not given).
LRHM_0637 [gatC] is linked to D-Galactose 6-phosphate (relation type not given).
The complex of LRHM_0194 [ulaA]/LRHM_0390 [ulaA]/LRHM_2623 [ulaA] + LRHM_0386 [ulaC] + LRHM_0387 [ulaB]/LRHM_2622 [ulaB] is linked to L-Ascorbate 6-phosphate (relation type not given).
The complex of LRHM_0162 [celB] group + LRHM_0159 [celA] group + LRHM_0160 [celC] group is linked to N,N'-Diacetylchitobiose 6'-phosphate/6-Phospho-beta-D-glucosyl-(1,4)-D-glucose (relation type not given).
LRHM_1755 [ptsH] activates LRHM_0090 [fruA] group (LRHM_0090 [fruA], LRHM_0383 [fruA], LRHM_0397 [fruA], LRHM_1303 [fruA], LRHM_0382 [fruAb], LRHM_0396 [fruAb], LRHM_0092 [fruB], LRHM_0381 [fruB], LRHM_0395 [fruB]) by phosphorylation.
D-Glucose is linked to LRHM_2598 [crr] (relation type not given).
D-Mannose is linked to the complex of LRHM_0326 [manZ] group + LRHM_0325 [manY] group + LRHM_0327 [manXa] group (relation type not given).
LRHM_1304 [fruK] is linked to beta-D-Fructose 1,6-bisphosphate (relation type not given).
Maltose/D-Glucose is linked to the complex of LRHM_2595 [malX] + LRHM_2598 [crr] (relation type not given).
Sucrose is linked to LRHM_0125 [scrA]/LRHM_2022 [scrA] (relation type not given).
Arbutin/Salicin is linked to LRHM_0582 [bglF]/LRHM_1017 [bglF]/LRHM_2109 [bglF] (relation type not given).
Arbutin/Salicin/Cellobiose is linked to LRHM_2598 [crr] (relation type not given).
alpha,alpha-Trehalose is linked to LRHM_2598 [crr] (relation type not given).
N-Acetylmuramate is linked to LRHM_2598 [crr] (relation type not given).
D-Sorbitol is linked to the complex of LRHM_2611 [srlE] + LRHM_0830 [srlB]/LRHM_2610 [srlB] + LRHM_2612 [srlA] (relation type not given).
Galactitol is linked to the complex of LRHM_0333 [gatB]/LRHM_2560 [gatB]/LRHM_2648 [gatB] + LRHM_0330 [gatC]/LRHM_2559 [gatC]/LRHM_2647 [gatC] + LRHM_0332 [gatA] group (relation type not given).
Lactose is linked to the complex of LRHM_0628 [lacE] + LRHM_0631 [lacF] (relation type not given).
Mannitol is linked to LRHM_2624 [cmtB]/LRHM_2802 [cmtB]/LRHM_2804 [mtlA] (relation type not given).
Ascorbate is linked to the complex of LRHM_0194 [ulaA]/LRHM_0390 [ulaA]/LRHM_2623 [ulaA] + LRHM_0386 [ulaC] + LRHM_0387 [ulaB]/LRHM_2622 [ulaB] (relation type not given).
D-Galactose is linked to LRHM_0637 [gatC] (relation type not given).
Cellobiose/Chitobiose is linked to the complex of LRHM_0162 [celB] group + LRHM_0159 [celA] group + LRHM_0160 [celC] group (relation type not given).

Genes
LRHM_1754: PTS system enzyme I [K08483; EC 2.7.3.9]
LRHM_1755: phosphocarrier protein HPr [K02784]
LRHM_2598: PTS system transporter subunit IIA [K02777; EC 2.7.1.-]
LRHM_2595: PTS system glucose/maltose-specific IIBC components [K02791; EC 2.7.1.199, 2.7.1.208]
LRHM_0125: PTS system sucrose-specific IIABC components [K02810; EC 2.7.1.211]
LRHM_2022: PTS system sucrose-specific IIAB components [K02810; EC 2.7.1.211]
LRHM_0582: PTS system beta-glucoside-specific IIABC components [K02757; EC 2.7.1.-]
LRHM_1017: PTS system beta-glucoside-specific IIABC components [K02757; EC 2.7.1.-]
LRHM_2109: PTS system beta-glucoside-specific IIABC components [K02757; EC 2.7.1.-]
LRHM_2624: PTS system transporter subunit IIA [K02798; EC 2.7.1.197]
LRHM_2802: PTS system mannitol-specific IIA component [K02798; EC 2.7.1.197]
LRHM_2804: PTS system mannitol-specific IIBC components [K02800; EC 2.7.1.197]
LRHM_0631: PTS system lactose-specific IIA component [K02786; EC 2.7.1.207]
LRHM_0628: PTS system lactose-specific IIBC components [K02788; EC 2.7.1.207]
LRHM_0160: PTS system cellobiose-specific transporter subunit IIA [K02759; EC 2.7.1.196, 2.7.1.205]
LRHM_0342: PTS system transporter subunit IIA [K02759; EC 2.7.1.196, 2.7.1.205]
LRHM_0997: PTS system cellobiose-specific transporter subunit IIA [K02759; EC 2.7.1.196, 2.7.1.205]
LRHM_1994: PTS system cellobiose-specific transporter subunit IIA [K02759; EC 2.7.1.196, 2.7.1.205]
LRHM_2564: PTS system cellobiose-specific transporter subunit IIA [K02759; EC 2.7.1.196, 2.7.1.205]
LRHM_2717: PTS system cellobiose-specific transporter subunit IIA [K02759; EC 2.7.1.196, 2.7.1.205]
LRHM_0159: PTS system cellobiose-specific IIB component [K02760; EC 2.7.1.196, 2.7.1.205]
LRHM_0341: PTS system IIB component [K02760; EC 2.7.1.196, 2.7.1.205]
LRHM_2161: PTS system cellobiose-specific IIB component [K02760; EC 2.7.1.196, 2.7.1.205]
LRHM_2565: PTS system cellobiose-specific IIB component [K02760; EC 2.7.1.196, 2.7.1.205]
LRHM_2716: PTS system cellobiose-specific IIB component [K02760; EC 2.7.1.196, 2.7.1.205]
LRHM_0162: PTS system cellobiose-specific transporter subunit IIC [K02761]
LRHM_0307: PTS system cellobiose-specific transporter subunit IIC [K02761]
LRHM_0340: PTS system IIC component [K02761]
LRHM_1997: PTS system cellobiose-specific transporter subunit IIC [K02761]
LRHM_2572: putative PTS system cellobiose-specific IIC component [K02761]
LRHM_2714: PTS system cellobiose-specific transporter subunit IIC [K02761]
LRHM_0327: PTS system transporter subunit IIA [K02793; EC 2.7.1.191]
LRHM_0402: putative PTS system IIA component [K02793; EC 2.7.1.191]
LRHM_2641: PTS system mannose/fructose/sorbose-specific IIA component [K02793; EC 2.7.1.191]
LRHM_2547: PTS system sorbose-specific IIAB components [K02794; EC 2.7.1.191]
LRHM_2671: PTS system mannose/fructose/sorbose-specific transporter subunit IIB [K02794; EC 2.7.1.191]
LRHM_2728: PTS system mannose/fructose/sorbose-specific IIAB components [K02794; EC 2.7.1.191]
LRHM_0325: putative PTS system IIC component [K02795]
LRHM_2548: PTS system sorbose-specific IIC component [K02795]
LRHM_2639: PTS system mannose/fructose/sorbose-specific IIC component [K02795]
LRHM_2673: PTS system mannose/fructose/sorbose-specific IIC component [K02795]
LRHM_2727: PTS system mannose/fructose/sorbose-specific IIC component [K02795]
LRHM_0326: PTS system IID component [K02796]
LRHM_2549: PTS system sorbose-specific IID component [K02796]
LRHM_2638: PTS system mannose/fructose/sorbose-specific IID component [K02796]
LRHM_2672: PTS system mannose/fructose/sorbose-specific IID component [K02796]
LRHM_2726: PTS system mannose/fructose/sorbose-specific IID component [K02796]
LRHM_0830: putative PTS system glucitol/sorbitol-specific IIA component [K02781; EC 2.7.1.198]
LRHM_2610: PTS system sorbitol-specific IIA component [K02781; EC 2.7.1.198]
LRHM_2611: PTS system sorbitol-specific IIBC components [K02782; EC 2.7.1.198]
LRHM_2612: PTS system sorbitol-specific IIC component [K02783]
LRHM_0332: putative PTS system IIA component [K02773; EC 2.7.1.200]
LRHM_2471: putative PTS system IIA component [K02773; EC 2.7.1.200]
LRHM_2561: putative PTS system galactitol-specific IIA component [K02773; EC 2.7.1.200]
LRHM_2649: PTS system galactitol-specific IIA component [K02773; EC 2.7.1.200]
LRHM_0333: putative PTS system IIB component [K02774; EC 2.7.1.200]
LRHM_2560: putative PTS system galactitol-specific IIB component [K02774; EC 2.7.1.200]
LRHM_2648: PTS system galactitol-specific IIB component [K02774; EC 2.7.1.200]
LRHM_0330: PTS system galactitol-specific IIC component [K02775]
LRHM_2559: putative PTS system galactitol-specific IIC component [K02775]
LRHM_2647: PTS system galactitol-specific IIC component [K02775]
LRHM_0637: PTS system IIC component [K20114]
LRHM_0386: truncated transcriptional antiterminator [K02821; EC 2.7.1.194]
LRHM_0387: putative PTS system IIB component [K02822; EC 2.7.1.194]
LRHM_2622: PTS system lactose/cellobiose-specific IIB component [K02822; EC 2.7.1.194]
LRHM_0194: putative sugar permease [K03475]
LRHM_0390: truncated PTS system IIC component [K03475]
LRHM_2623: PTS system IIC component [K03475]
LRHM_0090: PTS system fructose-specific IIB component [K02770; EC 2.7.1.202]
LRHM_0383: PTS system IIC component [K02770; EC 2.7.1.202]
LRHM_0397: PTS system fructose-specific IIC component [K02770; EC 2.7.1.202]
LRHM_1303: PTS system fructose-specific IIABC components [K02770; EC 2.7.1.202]
LRHM_0382: PTS system IIB component [K02769; EC 2.7.1.202]
LRHM_0396: PTS system fructose-specific IIB component [K02769; EC 2.7.1.202]
LRHM_0092: PTS system cellobiose-specific transporter subunit IIA [K02768; EC 2.7.1.202]
LRHM_0381: PTS system transporter subunit IIA [K02768; EC 2.7.1.202]
LRHM_0395: PTS system cellobiose-specific transporter subunit IIA [K02768; EC 2.7.1.202]
LRHM_1304: 1-phosphofructokinase [K00882; EC 2.7.1.56]
